Organism: Kordia periserrulae. Proteins placed by automatic annotation (unreviewed entries).

Member: glucose-6-phosphate isomerase (EC 5.3.1.9). Genes: pgi (C8N46_107200, A0A2T6BVV4)
  alpha-D-glucose 6-phosphate = beta-D-fructose 6-phosphate [RHEA:11816]
Member: triose-phosphate isomerase (EC 5.3.1.1). Genes: tpiA (C8N46_10924, A0A2T6BTR9)
  D-glyceraldehyde 3-phosphate = dihydroxyacetone phosphate [RHEA:18585]
Member: phosphoenolpyruvate carboxykinase (ATP) (EC 4.1.1.49). Genes: pckA (C8N46_110118, A0A2T6BT73)
  oxaloacetate + ATP = phosphoenolpyruvate + ADP + CO2 [RHEA:18617]

Pathway: gluconeogenesis (carbohydrate biosynthesis) in Kordia periserrulae.
